A KEGG organism pathway
Organism: Spiractinospora alimapuensis (Prokaryotes > Bacteria > Actinomycetota > Spiractinospora)
The steps and any description are KEGG's general ones. This genome's genes are matched to them by orthology.

Reactions
Homogentisate => 4-Maleylacetoacetate. Homogentisate + Oxygen <=> 4-Maleylacetoacetate (R02519, EC 1.13.11.5). Catalysed by homogentisate 1,2-dioxygenase: J4H86_20460, J4H86_24415.
4-Fumarylacetoacetate => Fumarate + Acetoacetate. Acetoacetate + Fumarate <=> 4-Fumarylacetoacetate + H2O (R01364, EC 3.7.1.2). Catalysed by fumarylacetoacetase: J4H86_09750, fahA (J4H86_20465), fahA (J4H86_24425).
Acrylic acid => Propenoyl-CoA. Acetyl-CoA + Acrylic acid <=> Acetate + Propenoyl-CoA (R05509, EC 2.8.3.12). Catalysed by glutaconate CoA-transferase, subunit A: J4H86_07430; glutaconate CoA-transferase, subunit B: J4H86_07435.
Acrylamide => Acrylic acid. Acrylic acid + Ammonia <=> Acrylamide + H2O (R05551, EC 3.5.1.4). Catalysed by amidase: J4H86_03690, J4H86_15990, J4H86_24590, J4H86_24700.
2-Phenylacetamide => Phenylacetic acid. 2-Phenylacetamide + H2O <=> Phenylacetic acid + Ammonia (R02540, EC 3.5.1.4). Catalysed by amidase: J4H86_03690, J4H86_15990, J4H86_24590, J4H86_24700.
Phenylacetonitrile => Phenylacetic acid. Phenylacetonitrile + 2 H2O <=> Phenylacetic acid + Ammonia (R07855, EC 3.5.5.1). Catalysed by nitrilase: J4H86_23650.

Name of this pathway: Styrene degradation - Spiractinospora alimapuensis
KEGG pathway saiu00643
Class: Metabolism > Xenobiotics biodegradation and metabolism
